Organism: Algoriella xinjiangensis. Proteins placed by automatic annotation (unreviewed entries).

Member: 6-carboxytetrahydropterin synthase (EC 4.1.2.50). Genes: SAMN05421738_102115 (A0A1I4TA71), SAMN05421738_11179 (A0A1I4YJP9)
  7,8-dihydroneopterin 3'-triphosphate + H2O = 6-carboxy-5,6,7,8-tetrahydropterin + triphosphate + acetaldehyde + 2 H(+) [RHEA:27966]
Member: 7-carboxy-7-deazaguanine synthase (EC 4.3.99.3). Genes: queE (SAMN05421738_1139, A0A1I4ZCB4)
  6-carboxy-5,6,7,8-tetrahydropterin + H(+) = 7-carboxy-7-carbaguanine + NH4(+) [RHEA:27974]

Pathway: 7-cyano-7-deazaguanine biosynthesis (purine metabolism) in Algoriella xinjiangensis.
